One subsystem of AGORA2 Streptococcus gallolyticus subsp gallolyticus ATCC BAA 2069, a genome-scale metabolic model of Streptococcus gallolyticus subsp gallolyticus ATCC BAA 2069, version 2.01: 4 reactions and 8 genes.

- 3-Ethylmalate + CoA + H+ <=> Butanoyl-CoA + glyoxylate + H2O in the cytosol. 3-Ethylmalate glyoxylate-lyase (CoA-butanoylating), encoded by WP_013642752.1.
- CO2 + glycolaldehyde => H+ + 3-hydroxypyruvate in the cytosol. Glycoaldehyde:CO2 ligase (EC 4.1.1.40), encoded by SGGBAA2069_RS04760 or FOC63_RS08855 [WP_009854027.1] or SGGBAA2069_RS04725 or SGGBAA2069_RS04755. MetaNetX MNXR3013.
- ATP + D-glycerate => D-Glycerate 2-phosphate + ADP + H+ in the cytosol. Glycerate Kinase (EC 2.7.1.165, 2.7.1.31), encoded by SGGBAA2069_RS05770. KEGG R08572; MetaNetX MNXR100329.
- 2-phosphonatoglycolate(3-) + H2O => glycolate + phosphate in the cytosol. Phosphoglycolate Phosphatase (EC 3.1.3.18), encoded by FOC63_RS03795 [WP_009855202.1] or SGGBAA2069_RS11615. MetaNetX MNXR4193.

Genes: WP_013642752.1, SGGBAA2069_RS04760, FOC63_RS08855, SGGBAA2069_RS04725, SGGBAA2069_RS04755, SGGBAA2069_RS05770, FOC63_RS03795, SGGBAA2069_RS11615

Subsystem: Glyoxylate and dicarboxylate metabolism